One subsystem of Gut microbiome atlas model msp_0094, a genome-scale metabolic model of unclassified Roseburia (metagenomic species pangenome msp_0094): 6 reactions.
The model file names no subsystems; reactions are grouped by the subsystem or pathway that their identifiers have in BiGG, VMH, KEGG or MetaCyc, so a group may be only a fragment of its pathway.

1. N-Formylanthranilate amidohydrolase, EC 3.5.1.9
   H2O + Formylanthranilate <-> Formate + H+ + Anthranilate  (cytosol)

2. N-Formyl-L-kynurenine amidohydrolase, EC 3.5.1.9
   H2O + N-Formylkynurenine <-> Formate + H+ + L-Kynurenine  (cytosol)

3. Aryl-formylamine amidohydrolase, EC 3.5.1.9
   H2O + 5-Hydroxy-N-formylkynurenine <-> Formate + H+ + 5-Hydroxykynurenine  (cytosol)

4. Indole-3-acetaldehyde:NAD+ oxidoreductase, EC 1.2.1.3
   H2O + NAD + Indoleacetaldehyde -> NADH + 2 H+ + Indoleacetate  (cytosol)

5. Indole-3-acetamide amidohydrolase, EC 3.5.1.4
   H2O + Indole-3-acetamide -> NH3 + Indoleacetate  (cytosol)

6. 5-Hydroxyindoleacetaldehyde:NAD+ oxidoreductase, EC 1.2.1.3
   H2O + NAD + 5-Hydroxyindoleacetaldehyde -> NADH + 2 H+ + 5-Hydroxyindoleacetate  (cytosol)

Subsystem: Tryptophan metabolism